A KEGG organism pathway
Organism: Streptococcus hillyeri (Prokaryotes > Bacteria > Bacilli > Streptococcus)
Genes are placed on KEGG's reference pathway by orthology. The organism may not use every step.
Only part of this genome's gene assignments is listed here.

Reactions
  Ammonia => L-Glutamine. ATP + L-Glutamate + Ammonia <=> ADP + Orthophosphate + L-Glutamine (R00253, EC 6.3.1.2). Catalysed by glutamine synthetase: glnA (AB6M99_01430).
  L-Glutamate <=> Ammonia. L-Glutamate + NADP+ + H2O <=> 2-Oxoglutarate + Ammonia + NADPH + H+ (R00248, EC 1.4.1.4). Catalysed by glutamate dehydrogenase (NADP+): gdhA (AB6M99_05150).

This pathway is Nitrogen metabolism - Streptococcus hillyeri.
KEGG pathway shil00910
Class: Metabolism > Energy metabolism
